# Nucleocytoplasmic transport - Ctenocephalides felis (cat flea)
KEGG pathway cfel03013
Organism: Ctenocephalides felis (cat flea) (Eukaryotes > Animals > Insects > other Insecta)
Genes are placed on KEGG's reference pathway by orthology. The organism may not use every step.
Class: Genetic Information Processing > Translation

[Genes]
- Dbp80 (113366060): DEAD-box helicase Dbp80 [K18655; EC 5.6.2.7]
- 113375233: DEAD-box helicase Dbp80-like [K18655; EC 5.6.2.7]
- 113384508: mRNA export factor-like [K14298]
- 113384866: LOW QUALITY PROTEIN: mRNA export factor-like [K14298]
- RanGAP (113383731): ran GTPase-activating protein 1 [K14319]
- 113363541: SUMO-conjugating enzyme UBC9-A [K10577]
- 113372863: SUMO-conjugating enzyme UBC9-A-like [K10577]
- Sumo (113384927): small ubiquitin-related modifier 2 [K12160]
- 113384465: nuclear pore complex protein Nup160 homolog [K14303]
- Sec13 (113384805): protein SEC13 homolog [K14004]
- 113378594: nucleoporin SEH1-like isoform X1 [K14299]
- 113378600: LOW QUALITY PROTEIN: nucleoporin SEH1-like [K14299]
- 113369886: nucleoporin Nup37-like [K14302]
- 113370664: nucleoporin Nup37-like [K14302]
- 113366735: nuclear pore glycoprotein p62-like [K14306]
- 113387670: probable nucleoporin Nup54 [K14308]
- 113377477: nuclear pore complex protein Nup93-1-like [K14309]
- Kr-h2 (113377489): Krueppel homolog 2 isoform X1 [K20724]
- 113370498: nuclear pore complex protein Nup50-like [K14295]
- 113376834: importin subunit alpha-1-like [K15043]
- Kap-alpha3 (113387529): importin subunit alpha-3 isoform X1 [K23583]
- Kap-alpha1 (113369931): importin subunit alpha-6 [K15042]
- 113363205: importin subunit beta-like [K14293]
- Fs(2)Ket (113372963): importin subunit beta isoform X1 [K14293]
- 113365635: transportin-1-like [K18752]
- 113367265: LOW QUALITY PROTEIN: transportin-1-like [K18752]
- Tnpo-SR (113366253): LOW QUALITY PROTEIN: transportin-3 [K15436]
- 113370032: importin-5-like [K20222]
- 113371220: LOW QUALITY PROTEIN: importin-5-like [K20222]
- msk (113377339): importin-7 [K20223]
- Impbeta11 (113366967): importin-11 [K25201]
- Cse1 (113382815): exportin-2 [K18423]
- 113363232: exportin-5-like [K14289]
- 113372004: LOW QUALITY PROTEIN: exportin-5-like [K14289]
- Ranbp16 (113376526): exportin-7 isoform X1 [K18460]
- 113374734: GTP-binding nuclear protein Ran-like [K07936]
- Ran (113376541): GTP-binding nuclear protein Ran [K07936]
- 113366635: elongation factor 1-alpha [K03231]
- 113370212: elongation factor 1-alpha-like [K03231]
- 113372875: elongation factor 1-alpha-like [K03231]
- 113373131: elongation factor 1-alpha-like [K03231]
- 113363248: LOW QUALITY PROTEIN: nuclear cap-binding protein subunit 1-like [K12882]
- 113363384: nuclear cap-binding protein subunit 2-like [K12883]
- 113376707: nuclear cap-binding protein subunit 2-like [K12883]
- 113391201: nuclear cap-binding protein subunit 2-like [K12883]
- 113369823: 60S ribosomal export protein NMD3-like [K07562]
- 113369967: LOW QUALITY PROTEIN: 60S ribosomal export protein NMD3-like [K07562]
- tsu (113377848): RNA-binding protein 8A [K12876]
- mago (113370328): protein mago nashi [K12877]
- 113387570: eukaryotic initiation factor 4A-III [K13025; EC 5.6.2.7]
- 113372843: histone deacetylase complex subunit SAP18-like [K14324]
- 113373718: histone deacetylase complex subunit SAP18-like [K14324]
- 113364112: THO complex subunit 4-like [K12881]
- 113377046: THO complex subunit 4-like isoform X1 [K12881]
- 113366373: regulator of nonsense transcripts 1-like isoform X1 [K14326; EC 5.6.2.5, 5.6.2.3]
- 113366381: regulator of nonsense transcripts 1-like [K14326; EC 5.6.2.5, 5.6.2.3]
- 113375015: regulator of nonsense transcripts 2-like [K14327]
- 113378722: regulator of nonsense transcripts 2-like [K14327]
- 113378753: regulator of nonsense transcripts 2-like [K14327]
- sbr (113369930): nuclear RNA export factor 1 [K14284]
- 113376093: NTF2-related export protein-like [K14285]
- 113376096: NTF2-related export protein-like [K14285]
- 113376097: NTF2-related export protein-like [K14285]
- 113376124: NTF2-related export protein 2-like [K14285]
- 113376125: NTF2-related export protein 2-like [K14285]
- 113376387: NTF2-related export protein-like [K14285]
- Hel25E (113372176): ATP-dependent RNA helicase WM6 [K12812; EC 5.6.2.7]
- 113380283: partner of Y14 and mago-like [K14294]
- 113381069: LOW QUALITY PROTEIN: partner of Y14 and mago-like [K14294]
- 113385381: partner of Y14 and mago-like [K14294]
- Hpr1 (113366359): THO complex subunit 1 [K12878]
- 113384669: LOW QUALITY PROTEIN: THO complex subunit 2-like [K12879]
- 113385534: LOW QUALITY PROTEIN: THO complex subunit 2-like [K12879]
- 113374089: THO complex subunit 3-like [K12880]
- 113391060: THO complex subunit 3-like [K12880]
- 113391061: THO complex subunit 3-like [K12880]
